Organism: Brassica rapa FPsc
Source: Brapa_FPscCyc table of 20180702 (computationally predicted pathway/genome database)

Reactions in order:
1. ADP + a reduced thioredoxin => dADP + an oxidized thioredoxin + H2O (EC 1.17.4.1)
   no enzyme is linked to this step in the database
2. ATP + dADP => ADP + dATP (EC 2.7.4.6)
   enzyme: dADP kinase, encoded by Brara.I01865, Brara.H00040
   enzyme: nucleoside-diphosphate kinase, encoded by Brara.I00736, Brara.H02470, Brara.F02224, Brara.C04116, Brara.B02743, Brara.A01532, Brara.A01394

Genes (9): Brara.I01865, Brara.I00736, Brara.H02470, Brara.H00040, Brara.F02224, Brara.C04116, Brara.B02743, Brara.A01532, Brara.A01394

This is the pathway adenosine deoxyribonucleotides de novo biosynthesis

Identifier: PWY-7227
Pathway class: Adenosine Deoxyribonucleotide De Novo Biosynthesis
Part of: superpathway of purine nucleotides de novo biosynthesis I; superpathway of adenosine nucleotides de novo biosynthesis I
Linked pathways: ADP -> adenosine ribonucleotides de novo biosynthesis
Evidence in the reference record: experimental

Summary (from the reference record of this pathway):
Once ADP is formed (see adenosine ribonucleotides de novo biosynthesis) it can be converted to the deoxy form, dADP (dADP), by the enzyme ribonucleoside diphosphate reductase. The enzyme can only accept ribonucleoside diphosphates, and is inacative with the mono- or triphosphate forms. dADP is phosphorylated to the DNA precursor dATP (dATP) by the broad-substrate range nucleoside diphosphate kinase.
